Subunit: CECR2
Organism: Homo sapiens

Predicted complexes listed under this subunit:
ANKS1A, CECR2, DEF6, GRID1 [hu.MAP]
ARHGAP42, ANKS1A, CECR2, DEF6, GRID1 [hu.MAP]